Pathway: O-Antigen repeat unit biosynthesis - Endomicrobium proavitum
KEGG pathway epo00542
Organism: Endomicrobium proavitum (Prokaryotes > Bacteria > Elusimicrobiota > Endomicrobium)
Derived from the reference map by orthology, which does not show that the pathway is active here.
Class: Metabolism > Glycan biosynthesis and metabolism

O-antigen is a repetitive glycan polymer synthesized as the most variable part in the lipopolysaccharide (LPS) biosynthesis (map00541). Structural diversity of O-antigen repeat units results from genetic diversity as summarized here for completely sequenced Escherichia coli genomes, many of which are for pathogenic strains.

Genes
* wecA (Epro_0469): UDP-N-acetylmuramyl pentapeptide phosphotransferase/UDP-N-acetylglucosamine-1-phosphate transferase [K02851; EC 2.7.8.33, 2.7.8.35]
